Mark4
Organism: Mus musculus (translated from human by orthology)
Modification: phosphorylation
Protein name: MAP/microtubule affinity-regulating kinase 4

Substrates and sites (the sources may list a subunit or partner of the modifying enzyme):
1. Crtc2: Ser171 [PhosphoSite]; Ser275 [PhosphoSite]; Ser307 [PhosphoSite]
2. Hdac7: Ser196 [HPRD, PhosphoSite, phosphoELM]
3. Map4: Ser914 [HPRD, PhosphoSite, phosphoELM]; Ser1046 [HPRD, PhosphoSite, phosphoELM]
4. Mapt: Ser369 [SIGNOR; PMID 21204788]; Thr523 [SIGNOR; PMID 21204788]; Ser554 [REACH, SIGNOR, Sparser; PMID 27708431, 21204788]
5. Mark4: Ser26 [HPRD, KEA, PhosphoSite, phosphoELM; PMID 17192257]; Thr214 [HPRD, KEA, PhosphoSite, phosphoELM; PMID 17192257]
6. Tnk1: Ser498 [PhosphoSite, SIGNOR; PMID 34504101]